EMBL GEMs Paraburkholderia megapolitana LMG 23650: Membrane Lipid Metabolism
Organism: Paraburkholderia megapolitana LMG 23650
54 reactions and 45 genes.
The model file names no subsystems; reactions are grouped by the subsystem or pathway that their identifiers have in BiGG, VMH, KEGG or MetaCyc, so a group may be only a fragment of its pathway.

- Butanoyl-CoA + Flavin adenine dinucleotide oxidized <-> Crotonoyl-CoA + Flavin adenine dinucleotide reduced in the cytosol. Acyl-CoA dehydrogenase (butanoyl-CoA) (EC 1.3.99.3), encoded by WP_091006051.1 or WP_091007140.1 or WP_091011028.1 or WP_091011352.1 or WP_091013684.1 or WP_091016172.1 or WP_091016248.1 or WP_091018272.1 or WP_091018275.1.
- (S)-3-Hydroxybutanoyl-CoA <-> Crotonoyl-CoA + H2O in the cytosol. 3-hydroxyacyl-CoA dehydratase (3-hydroxybutanoyl-CoA) (EC 4.2.1.55), encoded by WP_091006407.1 or WP_091010134.1 or WP_091011031.1 or WP_091012391.1 or WP_091012872.1 or WP_091015638.1 or WP_091016653.1 or WP_091019905.1 or WP_091020446.1.
- Flavin adenine dinucleotide oxidized + Hexanoyl-CoA (n-C6:0CoA) <-> Flavin adenine dinucleotide reduced + Trans-Hex-2-enoyl-CoA in the cytosol. Acyl-CoA dehydrogenase (hexanoyl-CoA) (EC 1.3.99.3), encoded by WP_091006051.1 or WP_091007140.1 or WP_091011028.1 or WP_091011352.1 or WP_091013684.1 or WP_091016172.1 or WP_091016248.1 or WP_091018272.1 or WP_091018275.1.
- (S)-3-Hydroxyhexanoyl-CoA <-> H2O + Trans-Hex-2-enoyl-CoA in the cytosol. 3-hydroxyacyl-CoA dehydratase (3-hydroxyhexanoyl-CoA) (EC 4.2.1.74), encoded by WP_091006407.1 or WP_091010134.1 or WP_091011031.1 or WP_091012391.1 or WP_091012872.1 or WP_091015638.1 or WP_091019905.1 or WP_091020446.1.
- Flavin adenine dinucleotide oxidized + Octanoyl-CoA (n-C8:0CoA) <-> Flavin adenine dinucleotide reduced + Trans-Oct-2-enoyl-CoA in the cytosol. Acyl-CoA dehydrogenase (octanoyl-CoA) (EC 1.3.99.3), encoded by WP_091006051.1 or WP_091011028.1 or WP_091011352.1 or WP_091013684.1 or WP_091016172.1 or WP_091016248.1 or WP_091018272.1 or WP_091018275.1.
- (S)-3-Hydroxyoctanoyl-CoA <-> H2O + Trans-Oct-2-enoyl-CoA in the cytosol. 3-hydroxyacyl-CoA dehydratase (3-hydroxyoctanoyl-CoA) (EC 4.2.1.74), encoded by WP_091006407.1 or WP_091010134.1 or WP_091011031.1 or WP_091012391.1 or WP_091012872.1 or WP_091015638.1 or WP_091019905.1 or WP_091020446.1.
- Dodecanoyl-CoA (n-C12:0CoA) + Flavin adenine dinucleotide oxidized -> Trans-Dodec-2-enoyl-CoA + Flavin adenine dinucleotide reduced in the cytosol. Acyl-CoA dehydrogenase (dodecanoyl-CoA) (EC 1.3.99.3), encoded by WP_091006051.1 or WP_091011028.1 or WP_091011352.1 or WP_091013684.1 or WP_091016172.1 or WP_091016248.1 or WP_091018272.1 or WP_091018275.1.
- (S)-3-Hydroxydodecanoyl-CoA <-> Trans-Dodec-2-enoyl-CoA + H2O in the cytosol. 3-hydroxyacyl-CoA dehydratase (3-hydroxydodecanoyl-CoA) (EC 4.2.1.74), encoded by WP_091010134.1 or WP_091011031.1 or WP_091012391.1 or WP_091012872.1 or WP_091015638.1 or WP_091019905.1 or WP_091020446.1.
- Flavin adenine dinucleotide oxidized + Tetradecanoyl-CoA (n-C14:0CoA) <-> Flavin adenine dinucleotide reduced + Trans-Tetradec-2-enoyl-CoA in the cytosol. Acyl-CoA dehydrogenase (tetradecanoyl-CoA) (EC 1.3.99.3), encoded by WP_091006051.1 or WP_091011028.1 or WP_091011352.1 or WP_091013684.1 or WP_091016172.1 or WP_091016248.1 or WP_091018272.1 or WP_091018275.1.
- Tetradecenoyl-CoA (n-C14:1CoA) <-> Trans-Tetradec-2-enoyl-CoA in the cytosol. 3-cis-2-trans-enoyl-CoA isomerase (EC 5.3.3.8), encoded by WP_091010134.1 or WP_091011031.1 or WP_091012391.1 or WP_091012872.1 or WP_091013404.1 or WP_091015638.1 or WP_091020446.1.
- (S)-3-Hydroxytetradecanoyl-CoA <-> H2O + Trans-Tetradec-2-enoyl-CoA in the cytosol. 3-hydroxyacyl-CoA dehydratase (3-hydroxytetradecanoyl-CoA) (EC 4.2.1.74), encoded by WP_091006407.1 or WP_091010134.1 or WP_091011031.1 or WP_091012391.1 or WP_091012872.1 or WP_091015638.1 or WP_091019905.1 or WP_091020446.1.
- Flavin adenine dinucleotide oxidized + Stearoyl-CoA (n-C18:0CoA) <-> Flavin adenine dinucleotide reduced + Trans-Octadec-2-enoyl-CoA in the cytosol. Acyl-CoA dehydrogenase (octadecanoyl-CoA), encoded by WP_091006051.1 or WP_091011028.1 or WP_091011352.1 or WP_091013684.1 or WP_091016172.1 or WP_091016248.1 or WP_091018272.1 or WP_091018275.1.
- Octadecenoyl-CoA (n-C18:1CoA) <-> Trans-Octadec-2-enoyl-CoA in the cytosol. 3-cis-2-trans-enoyl-CoA isomerase (EC 5.3.3.8), encoded by WP_091010134.1 or WP_091011031.1 or WP_091012391.1 or WP_091012872.1 or WP_091013404.1 or WP_091015638.1 or WP_091020446.1.
- (S)-3-Hydroxyoctadecanoyl-CoA <-> H2O + Trans-Octadec-2-enoyl-CoA in the cytosol. 3-hydroxyacyl-CoA dehydratase (3-hydroxyoctadecanoyl-CoA) (EC 4.2.1.134), encoded by WP_091010134.1 or WP_091011031.1 or WP_091012391.1 or WP_091012872.1 or WP_091015638.1 or WP_091020446.1.
- Hexadecenoyl-CoA (n-C16:1CoA) <-> Trans-Hexadec-2-enoyl-CoA in the cytosol. 3-cis-2-trans-enoyl-CoA isomerase (EC 5.3.3.8), encoded by WP_091010134.1 or WP_091011031.1 or WP_091012391.1 or WP_091012872.1 or WP_091013404.1 or WP_091015638.1 or WP_091020446.1.
- Flavin adenine dinucleotide oxidized + Palmitoyl-CoA (n-C16:0CoA) <-> Flavin adenine dinucleotide reduced + Trans-Hexadec-2-enoyl-CoA in the cytosol. Acyl-CoA dehydrogenase (hexadecanoyl-CoA) (EC 1.3.99.3), encoded by WP_091006051.1 or WP_091011028.1 or WP_091011352.1 or WP_091013684.1 or WP_091016172.1 or WP_091016248.1 or WP_091018272.1 or WP_091018275.1.
- (S)-3-Hydroxyhexadecanoyl-CoA <-> H2O + Trans-Hexadec-2-enoyl-CoA in the cytosol. 3-hydroxyacyl-CoA dehydratase (3-hydroxyhexadecanoyl-CoA) (EC 4.2.1.74), encoded by WP_091006407.1 or WP_091010134.1 or WP_091011031.1 or WP_091012391.1 or WP_091012872.1 or WP_091015638.1 or WP_091019905.1 or WP_091020446.1.
- 2 Acetyl-CoA <-> Acetoacetyl-CoA + Coenzyme A in the cytosol. Acetyl-CoA C-acetyltransferase (EC 2.3.1.9), encoded by WP_091011030.1 or WP_091011676.1 or WP_091016165.1 or WP_091016486.1 or WP_091016496.1 or WP_091016658.1 or WP_091019901.1.
- Acetoacetyl-CoA + H+ + Nicotinamide adenine dinucleotide - reduced <-> (S)-3-Hydroxybutanoyl-CoA + Nicotinamide adenine dinucleotide in the cytosol. 3-hydroxyacyl-CoA dehydrogenase (acetoacetyl-CoA) (EC 1.1.1.35), encoded by WP_091012872.1 or WP_091018138.1 or WP_091020446.1.
- (S)-3-Hydroxybutanoyl-CoA + Nicotinamide adenine dinucleotide -> Acetoacetyl-CoA + H+ + Nicotinamide adenine dinucleotide - reduced in the cytosol. 3-hydroxyacyl-CoA dehydrogenase (acetoacetyl-CoA) (EC 1.1.1.35), encoded by WP_091011203.1 or WP_091012872.1 or WP_091013404.1 or WP_091016653.1 or WP_091020446.1.
- Acetoacetyl-CoA + Coenzyme A -> 2 Acetyl-CoA in the cytosol. 3-ketoacyl-CoA thiolase (EC 2.3.1.9), encoded by WP_091009300.1 or WP_091016165.1.
- Acetyl-CoA + Butanoyl-CoA <-> 3-Oxohexanoyl-CoA + Coenzyme A in the cytosol. Acetyl-CoA C-acyltransferase (butanoyl-CoA) (r) (EC 2.3.1.9), encoded by WP_091011030.1 or WP_091016165.1 or WP_091016486.1 or WP_091016496.1.
- 3-Oxohexanoyl-CoA + H+ + Nicotinamide adenine dinucleotide - reduced <-> (S)-3-Hydroxyhexanoyl-CoA + Nicotinamide adenine dinucleotide in the cytosol. 3-hydroxyacyl-CoA dehydrogenase (3-oxohexanoyl-CoA) (EC 1.1.1.35), encoded by WP_091011029.1 or WP_091012872.1 or WP_091018138.1 or WP_091020446.1.
- (S)-3-Hydroxyhexanoyl-CoA + Nicotinamide adenine dinucleotide -> 3-Oxohexanoyl-CoA + H+ + Nicotinamide adenine dinucleotide - reduced in the cytosol. 3-hydroxyacyl-CoA dehydrogenase (3-oxohexanoyl-CoA) (EC 1.1.1.35), encoded by WP_091011203.1 or WP_091012872.1 or WP_091013404.1 or WP_091020446.1.
- Acetyl-CoA + Hexanoyl-CoA (n-C6:0CoA) <-> 3-Oxooctanoyl-CoA + Coenzyme A in the cytosol. Acetyl-CoA C-acyltransferase (hexanoyl-CoA) (r) (EC 2.3.1.9), encoded by WP_091011030.1 or WP_091016165.1 or WP_091016496.1.
- 3-Oxooctanoyl-CoA + H+ + Nicotinamide adenine dinucleotide - reduced <-> (S)-3-Hydroxyoctanoyl-CoA + Nicotinamide adenine dinucleotide in the cytosol. 3-hydroxyacyl-CoA dehydrogenase (3-oxooctanoyl-CoA) (EC 1.1.1.35), encoded by WP_091011029.1 or WP_091012872.1 or WP_091018138.1 or WP_091020446.1.
- (S)-3-Hydroxyoctanoyl-CoA + Nicotinamide adenine dinucleotide -> 3-Oxooctanoyl-CoA + H+ + Nicotinamide adenine dinucleotide - reduced in the cytosol. 3-hydroxyacyl-CoA dehydrogenase (3-oxooctanoyl-CoA) (EC 1.1.1.35), encoded by WP_091011203.1 or WP_091012872.1 or WP_091013404.1 or WP_091020446.1.
- Acetyl-CoA + Octanoyl-CoA (n-C8:0CoA) <-> 3-Oxodecanoyl-CoA + Coenzyme A in the cytosol. Acetyl-CoA C-acyltransferase (octanoyl-CoA) (r) (EC 2.3.1.9), encoded by WP_091011030.1 or WP_091016165.1 or WP_091016496.1.
- 3-Oxodecanoyl-CoA + H+ + Nicotinamide adenine dinucleotide - reduced <-> (S)-3-Hydroxydecanoyl-CoA + Nicotinamide adenine dinucleotide in the cytosol. 3-hydroxyacyl-CoA dehydrogenase (3-oxodecanoyl-CoA) (EC 1.1.1.35), encoded by WP_091011029.1 or WP_091012872.1 or WP_091018138.1 or WP_091020446.1.
- (S)-3-Hydroxydecanoyl-CoA <-> Trans-Dec-2-enoyl-CoA + H2O in the cytosol. 3-hydroxyacyl-CoA dehydratase (3-hydroxydecanoyl-CoA) (EC 4.2.1.74), encoded by WP_091006407.1 or WP_091010134.1 or WP_091011031.1 or WP_091012391.1 or WP_091012872.1 or WP_091015638.1 or WP_091019905.1 or WP_091020446.1.
- Decanoyl-CoA (n-C10:0CoA) + Flavin adenine dinucleotide oxidized <-> Trans-Dec-2-enoyl-CoA + Flavin adenine dinucleotide reduced in the cytosol. Acyl-CoA dehydrogenase (decanoyl-CoA) (EC 1.3.99.3), encoded by WP_091006051.1 or WP_091011028.1 or WP_091011352.1 or WP_091013684.1 or WP_091016172.1 or WP_091016248.1 or WP_091018272.1 or WP_091018275.1.
- (S)-3-Hydroxydecanoyl-CoA + Nicotinamide adenine dinucleotide -> 3-Oxodecanoyl-CoA + H+ + Nicotinamide adenine dinucleotide - reduced in the cytosol. 3-hydroxyacyl-CoA dehydrogenase (3-oxodecanoyl-CoA) (EC 1.1.1.35), encoded by WP_091011203.1 or WP_091012872.1 or WP_091013404.1 or WP_091020446.1.
- Acetyl-CoA + Dodecanoyl-CoA (n-C12:0CoA) <-> 3-Oxotetradecanoyl-CoA + Coenzyme A in the cytosol. Acetyl-CoA C-acyltransferase (dodecanoyl-CoA) (r) (EC 2.3.1.9), encoded by WP_091011030.1 or WP_091016165.1 or WP_091016496.1.
- 3-Oxotetradecanoyl-CoA + H+ + Nicotinamide adenine dinucleotide - reduced <-> (S)-3-Hydroxytetradecanoyl-CoA + Nicotinamide adenine dinucleotide in the cytosol. 3-hydroxyacyl-CoA dehydrogenase (3-oxotetradecanoyl-CoA) (EC 1.1.1.35), encoded by WP_091011029.1 or WP_091012872.1 or WP_091018138.1 or WP_091020446.1.
- (S)-3-Hydroxytetradecanoyl-CoA + Nicotinamide adenine dinucleotide -> 3-Oxotetradecanoyl-CoA + H+ + Nicotinamide adenine dinucleotide - reduced in the cytosol. 3-hydroxyacyl-CoA dehydrogenase (3-oxotetradecanoyl-CoA) (EC 1.1.1.35), encoded by WP_091011203.1 or WP_091012872.1 or WP_091013404.1 or WP_091020446.1.
- Acetyl-CoA + Tetradecanoyl-CoA (n-C14:0CoA) <-> 3-Oxohexadecanoyl-CoA + Coenzyme A in the cytosol. Acetyl-CoA C-acyltransferase (tetradecanoyl-CoA) (r) (EC 2.3.1.9), encoded by WP_091011030.1 or WP_091016165.1 or WP_091016496.1.
- 3-Oxohexadecanoyl-CoA + H+ + Nicotinamide adenine dinucleotide - reduced <-> (S)-3-Hydroxyhexadecanoyl-CoA + Nicotinamide adenine dinucleotide in the cytosol. 3-hydroxyacyl-CoA dehydrogenase (3-oxohexadecanoyl-CoA) (EC 1.1.1.35), encoded by WP_091011029.1 or WP_091012872.1 or WP_091018138.1 or WP_091020446.1.
- (S)-3-Hydroxyhexadecanoyl-CoA + Nicotinamide adenine dinucleotide -> 3-Oxohexadecanoyl-CoA + H+ + Nicotinamide adenine dinucleotide - reduced in the cytosol. 3-hydroxyacyl-CoA dehydrogenase (3-oxohexadecanoyl-CoA) (EC 1.1.1.35), encoded by WP_091011203.1 or WP_091012872.1 or WP_091013404.1 or WP_091020446.1.
- 3-Oxooctadecanoyl-CoA + Coenzyme A <-> Acetyl-CoA + Palmitoyl-CoA (n-C16:0CoA) in the cytosol. Acetyl-CoA acyltransferase (hexadecanoyl-CoA), (r), encoded by WP_091016165.1 or WP_091016496.1.
- Acetyl-CoA + ATP + Bicarbonate -> ADP + H+ + Malonyl-CoA + Phosphate in the cytosol. Acetyl-CoA carboxylase (EC 6.4.1.2), encoded by WP_091011001.1 and WP_091011002.1 and WP_091012534.1 and WP_091014011.1.
- Acyl carrier protein + Malonyl-CoA <-> Coenzyme A + Malonyl-[acyl-carrier protein] in the cytosol. Malonyl-CoA-ACP transacylase (EC 2.3.1.86), encoded by WP_091011576.1 or (WP_012735022.1 and WP_091011576.1).
- Acetoacetyl-ACP + 14 H+ + 4 Malonyl-[acyl-carrier protein] + 10 Nicotinamide adenine dinucleotide phosphate - reduced -> 4 Acyl carrier protein + 4 CO2 + Dodecanoyl-ACP (n-C12:0ACP) + 5 H2O + 10 Nicotinamide adenine dinucleotide phosphate in the cytosol. Fatty acid biosynthesis (n-C12:0), encoded by (WP_091011461.1 and WP_091011577.1 and WP_091013822.1 and WP_091013995.1) or (WP_091011577.1 and WP_091011578.1 and WP_091013822.1 and WP_091013995.1).
- Acyl carrier protein + Acetyl-CoA <-> Acetyl-ACP + Coenzyme A in the cytosol. Acetyl-CoA ACP transacylase (EC 2.3.1.86), encoded by WP_091011461.1 or WP_091011575.1 or WP_091011578.1 or (WP_012735022.1 and WP_091011575.1).
- Acetyl-ACP + H+ + Malonyl-[acyl-carrier protein] -> Acyl carrier protein + Acetoacetyl-ACP + CO2 in the cytosol. Beta-ketoacyl-ACP synthase (EC 2.3.1.86), encoded by WP_091011461.1 or WP_091011578.1.
- Acetoacetyl-ACP + 17 H+ + 5 Malonyl-[acyl-carrier protein] + 12 Nicotinamide adenine dinucleotide phosphate - reduced -> 5 Acyl carrier protein + 5 CO2 + 6 H2O + Myristoyl-ACP (n-C14:0ACP) + 12 Nicotinamide adenine dinucleotide phosphate in the cytosol. Fatty acid biosynthesis (n-C14:0), encoded by (WP_091011461.1 and WP_091011577.1 and WP_091013822.1 and WP_091013995.1) or (WP_091011577.1 and WP_091011578.1 and WP_091013822.1 and WP_091013995.1).
- Acetoacetyl-ACP + 20 H+ + 6 Malonyl-[acyl-carrier protein] + 14 Nicotinamide adenine dinucleotide phosphate - reduced -> 6 Acyl carrier protein + 6 CO2 + 7 H2O + 14 Nicotinamide adenine dinucleotide phosphate + Palmitoyl-ACP (n-C16:0ACP) in the cytosol. Fatty acid biosynthesis (n-C16:0), encoded by (WP_091011461.1 and WP_091011577.1 and WP_091013822.1 and WP_091013995.1) or (WP_091011577.1 and WP_091011578.1 and WP_091013822.1 and WP_091013995.1).
- Dodecanoyl-ACP (n-C12:0ACP) + 2 H+ + Malonyl-[acyl-carrier protein] + Nicotinamide adenine dinucleotide phosphate - reduced -> (R)-3-Hydroxytetradecanoyl-[acyl-carrier protein] + Acyl carrier protein + CO2 + Nicotinamide adenine dinucleotide phosphate in the cytosol. 3-hydroxy-myristoyl-ACP synthesis, encoded by (WP_091011461.1 and WP_091011577.1) or (WP_091011577.1 and WP_091011578.1).
- Acetyl-CoA + H+ + Malonyl-[acyl-carrier protein] -> Acetoacetyl-ACP + CO2 + Coenzyme A in the cytosol. Beta-ketoacyl-ACP synthase (2) (EC 2.3.1.180), encoded by WP_091011575.1 or WP_091011578.1 or WP_091013126.1.
- H+ + Malonyl-[acyl-carrier protein] -> Acetyl-ACP + CO2 in the cytosol. Malonyl-ACP decarboxylase (EC 4.1.1.87), encoded by WP_091011461.1 or WP_091011578.1 or (WP_091017673.1 and WP_091017676.1).
- 3-Oxododecanoyl-CoA + Coenzyme A -> Acetyl-CoA + Decanoyl-CoA (n-C10:0CoA) in the cytosol. Acetyl-CoA C-acyltransferase (decanoyl-CoA) (r) (EC 2.3.1.9), encoded by WP_091011030.1 or WP_091016165.1 or WP_091016496.1.
- 3-Oxododecanoyl-CoA + H+ + Nicotinamide adenine dinucleotide - reduced <-> (S)-3-Hydroxydodecanoyl-CoA + Nicotinamide adenine dinucleotide in the cytosol. 3-hydroxyacyl-CoA dehydrogenase (3-oxododecanoyl-CoA) (EC 1.1.1.35), encoded by WP_091011029.1 or WP_091012872.1 or WP_091018138.1 or WP_091020446.1.
- (S)-3-Hydroxydodecanoyl-CoA + Nicotinamide adenine dinucleotide -> 3-Oxododecanoyl-CoA + H+ + Nicotinamide adenine dinucleotide - reduced in the cytosol. 3-hydroxyacyl-CoA dehydrogenase (3-oxododecanoyl-CoA) (EC 1.1.1.35), encoded by WP_091011203.1 or WP_091012872.1 or WP_091013404.1 or WP_091020446.1.
- 3-Oxooctadecanoyl-CoA + H+ + Nicotinamide adenine dinucleotide - reduced <-> (S)-3-Hydroxyoctadecanoyl-CoA + Nicotinamide adenine dinucleotide in the cytosol. 3-hydroxyacyl-CoA dehydrogenase (3-oxooctadecanoyl-CoA), peroxisomal (EC 1.1.1.35), encoded by WP_091012872.1 or WP_091018138.1 or WP_091020446.1.
- (S)-3-Hydroxyoctadecanoyl-CoA + Nicotinamide adenine dinucleotide -> 3-Oxooctadecanoyl-CoA + H+ + Nicotinamide adenine dinucleotide - reduced in the cytosol. 3-hydroxyacyl-CoA dehydrogenase (3-oxooctadecanoyl-CoA) (EC 1.1.1.35), encoded by WP_091012872.1 or WP_091013404.1 or WP_091020446.1.